One subsystem of EMBL GEMs Loktanella salsilacus DSM 16199, a genome-scale metabolic model of Loktanella salsilacus DSM 16199: 4 reactions and 2 genes.
The model file names no subsystems; reactions are grouped by the subsystem or pathway that their identifiers have in BiGG, VMH, KEGG or MetaCyc, so a group may be only a fragment of its pathway.

- H2O + Trans-2-Methylbut-2-enoyl-CoA ⇌ (S)-3-Hydroxy-2-methylbutyryl-CoA in the cytosol. 2 Methylprop 2 enoyl CoA  2 Methylbut 2 enoyl CoA (EC 4.2.1.17), encoded by WP_090186114.1.
- NAD+ + (S)-3-Hydroxy-2-methylbutyryl-CoA ⇌ H+ + NADH + 2-Methyl-3-acetoacetyl-CoA in the cytosol. 3 hydroxyacyl CoA dehydrogenase  2 Methylacetoacetyl CoA (EC 1.1.1.35), no gene assigned.
- CoA + 2-Methyl-3-acetoacetyl-CoA → Acetyl-CoA + Propanoyl-CoA in the cytosol. 2-Methylacetyl-CoA thiolase (EC 2.3.1.9), encoded by KBW81_RS12720.
- (S)-3-Methyl-2-oxopentanoate + CoA + NAD+ → CO2 + NADH + 2-Methylbutanoyl-CoA in the cytosol. 2-oxoisovalerate dehydrogenase (acylating; 3-methyl-2-oxopentanoate) (EC 1.2.1.25), no gene assigned.

Genes: WP_090186114.1, KBW81_RS12720

Subsystem: Valine, leucine and isoleucine degradation